Glycerol fermentation in Penicillium camemberti FM 013

Class: Polyol metabolism. Proteins placed by automatic annotation (unreviewed entries).

Sub-pathway: glycerone phosphate from glycerol (oxidative route)
Step 2 of 2: glycerone kinase (EC 2.7.1.29); triokinase (EC 2.7.1.28). Genes: PCAMFM013_S023g000105 (A0A0G4PMH9)
  dihydroxyacetone + ATP = dihydroxyacetone phosphate + ADP + H(+) [RHEA:15773]
  D-glyceraldehyde + ATP = D-glyceraldehyde 3-phosphate + ADP + H(+) [RHEA:13941]
